L-methionine biosynthesis via de novo pathway in Methanobrevibacter woesei

Class: Amino-acid biosynthesis. Proteins placed by automatic annotation (unreviewed entries).

Sub-pathway: L-homoserine from L-aspartate
Step 1 of 3: aspartate kinase (EC 2.7.2.4). Genes: ask (MBBWO_03260, A0A2U1S8L7)
  L-aspartate + ATP = 4-phospho-L-aspartate + ADP [RHEA:23776]
Step 2 of 3: aspartate-semialdehyde dehydrogenase (EC 1.2.1.11). Genes: asd (MBBWO_03230, A0A2U1S8J5)
  L-aspartate 4-semialdehyde + phosphate + NADP(+) = 4-phospho-L-aspartate + NADPH + H(+) [RHEA:24284]

Sub-pathway: O-acetyl-L-homoserine from L-homoserine
Step 1 of 1: homoserine O-acetyltransferase (EC 2.3.1.31). Genes: metX_2 (MBBWO_10640, A0A2U1S7Y8)
  L-homoserine + acetyl-CoA = O-acetyl-L-homoserine + CoA [RHEA:13701]

Not placed at a step:
Other members. Genes: hom (MBBWO_10710, A0A2U1S7X2)
